# beta-Alanine metabolism - Staphylococcus condimenti
KEGG pathway scv00410
Organism: Staphylococcus condimenti (Prokaryotes > Bacteria > Bacilli > Staphylococcus)
Projected from a reference pathway through KEGG orthologs, so not all of it need apply to this organism.
Class: Metabolism > Metabolism of other amino acids

Reactions:
* beta-Alanine <=> 3-Oxopropanoate. beta-Alanine + 2-Oxoglutarate <=> 3-Oxopropanoate + L-Glutamate (R00908, EC 2.6.1.19). Catalysed by 4-aminobutyrate aminotransferase: A4G25_06260; 4-aminobutyrate aminotransferase / (S)-3-amino-2-methylpropionate transaminase / 5-aminovalerate transaminase: A4G25_08360.
* beta-Alanine => Pantothenate. ATP + (R)-Pantoate + beta-Alanine <=> AMP + Diphosphate + Pantothenate (R02473, EC 6.3.2.1). Catalysed by pantoate--beta-alanine ligase: A4G25_09850.
* L-Aspartate => beta-Alanine. L-Aspartate <=> beta-Alanine + CO2 (R00489, EC 4.1.1.11). Catalysed by aspartate 1-decarboxylase: A4G25_09845.
* 3-Ureidopropionate <=> beta-Alanine. 3-Ureidopropionate + H2O <=> beta-Alanine + CO2 + Ammonia (R00905, EC 3.5.1.6). Catalysed by beta-ureidopropionase / N-carbamoyl-L-amino-acid hydrolase: A4G25_09900.
* 3-Aminopropanal => beta-Alanine. 3-Aminopropanal + NAD+ + H2O <=> beta-Alanine + NADH + H+ (R00904, EC 1.2.1.3). Catalysed by aldehyde dehydrogenase (NAD+): A4G25_12040, A4G25_09700, A4G25_09705.
* 4-Aminobutyraldehyde => 4-Aminobutanoate. 4-Aminobutyraldehyde + NAD+ + H2O <=> 4-Aminobutanoate + NADH + H+ (R02549, EC 1.2.1.3). Catalysed by aldehyde dehydrogenase (NAD+): A4G25_12040, A4G25_09700, A4G25_09705.
